L-homocysteine biosynthesis in Streptomyces bauhiniae

Class: Amino-acid biosynthesis. Proteins placed by automatic annotation (unreviewed entries).

Sub-pathway: L-homocysteine from S-adenosyl-L-homocysteine
Step 1 of 1: adenosylhomocysteinase (EC 3.13.2.1). Genes: ahcY (E5083_22660, A0A4Z1CWQ0)
  S-adenosyl-L-homocysteine + H2O = L-homocysteine + adenosine [RHEA:21708]
